Dimethylallyl diphosphate biosynthesis in Centipeda periodontii DSM 2778

Class: Isoprenoid biosynthesis. Proteins placed by automatic annotation (unreviewed entries).

Sub-pathway: dimethylallyl diphosphate from (2E)-4-hydroxy-3-methylbutenyl diphosphate
Step 1 of 1: 4-hydroxy-3-methylbut-2-enyl diphosphate reductase (EC 1.17.7.4). Genes: ispH (HMPREF9081_1450, F5RMG4)
  dimethylallyl diphosphate + 2 oxidized [2Fe-2S]-[ferredoxin] + H2O = (2E)-4-hydroxy-3-methylbut-2-enyl diphosphate + 2 reduced [2Fe-2S]-[ferredoxin] + 2 H(+) [RHEA:24825]
  isopentenyl diphosphate + 2 oxidized [2Fe-2S]-[ferredoxin] + H2O = (2E)-4-hydroxy-3-methylbut-2-enyl diphosphate + 2 reduced [2Fe-2S]-[ferredoxin] + 2 H(+) [RHEA:24488]
